Riboflavin metabolism - Tetrapisispora phaffii
KEGG pathway tpf00740
Organism: Tetrapisispora phaffii (Eukaryotes > Fungi > Ascomycetes > Saccharomycetes)
Genes are placed on KEGG's reference pathway by orthology. The organism may not use every step.
Class: Metabolism > Metabolism of cofactors and vitamins

[Riboflavin biosynthesis, fungi, GTP => riboflavin/FMN/FAD (module M00911, complete in this genome)]
1. GTP => 2,5-Diamino-6-(5-phospho-D-ribosylamino)pyrimidin-4(3H)-one. GTP + 4 H2O <=> Formate + 2,5-Diamino-6-(5-phospho-D-ribosylamino)pyrimidin-4(3H)-one + 2 Orthophosphate (R00425, EC 3.5.4.25). Catalysed by GTP cyclohydrolase II: TPHA0M01380 (TPHA_0M01380).
2. 2,5-Diamino-6-(5-phospho-D-ribosylamino)pyrimidin-4(3H)-one => 2,5-Diamino-6-(5-phospho-D-ribitylamino)pyrimidin-4(3H)-one. 2,5-Diamino-6-(5-phospho-D-ribosylamino)pyrimidin-4(3H)-one + NADH + H+ <=> 2,5-Diamino-6-(5-phospho-D-ribitylamino)pyrimidin-4(3H)-one + NAD+ (R09375, EC 1.1.1.302). Catalysed by 2,5-diamino-6-(ribosylamino)-4(3H)-pyrimidinone 5'-phosphate reductase: TPHA0A00760 (TPHA_0A00760). Alternatively: 2,5-Diamino-6-(5-phospho-D-ribosylamino)pyrimidin-4(3H)-one + NADPH + H+ <=> 2,5-Diamino-6-(5-phospho-D-ribitylamino)pyrimidin-4(3H)-one + NADP+ (R09376, EC 1.1.1.302). Catalysed by 2,5-diamino-6-(ribosylamino)-4(3H)-pyrimidinone 5'-phosphate reductase: TPHA0A00760.
3. 2,5-Diamino-6-(5-phospho-D-ribitylamino)pyrimidin-4(3H)-one => 5-Amino-6-(5'-phospho-D-ribitylamino)uracil. 2,5-Diamino-6-(5-phospho-D-ribitylamino)pyrimidin-4(3H)-one + H2O <=> 5-Amino-6-(5'-phospho-D-ribitylamino)uracil + Ammonia (R09377). Catalysed by tRNA pseudouridine32 synthase / 2,5-diamino-6-(5-phospho-D-ribitylamino)-pyrimidin-4(3H)-one deaminase: TPHA0M00360 (TPHA_0M00360).
4. 5-Amino-6-(5'-phospho-D-ribitylamino)uracil => 5-Amino-6-(1-D-ribitylamino)uracil. Reaction R07280. No gene is listed for this step.
5. New starting compound: D-Ribulose 5-phosphate => L-3,4-Dihydroxybutan-2-one 4-phosphate. D-Ribulose 5-phosphate <=> L-3,4-Dihydroxybutan-2-one 4-phosphate + Formate (R07281, EC 4.1.99.12). Catalysed by 3,4-dihydroxy 2-butanone 4-phosphate synthase: TPHA0P01020 (TPHA_0P01020).
6. 5-Amino-6-(1-D-ribitylamino)uracil + L-3,4-Dihydroxybutan-2-one 4-phosphate => 6,7-Dimethyl-8-(D-ribityl)lumazine. 5-Amino-6-(1-D-ribitylamino)uracil + L-3,4-Dihydroxybutan-2-one 4-phosphate <=> 6,7-Dimethyl-8-(D-ribityl)lumazine + 2 H2O + Orthophosphate (R04457, EC 2.5.1.78). Catalysed by 6,7-dimethyl-8-ribityllumazine synthase: TPHA0A00290 (TPHA_0A00290).
7. 6,7-Dimethyl-8-(D-ribityl)lumazine => Riboflavin. 2 6,7-Dimethyl-8-(D-ribityl)lumazine <=> Riboflavin + 5-Amino-6-(1-D-ribitylamino)uracil (R00066, EC 2.5.1.9). Catalysed by riboflavin synthase: TPHA0C01470 (TPHA_0C01470).
8. Riboflavin => FMN. ATP + Riboflavin <=> ADP + FMN (R00549, EC 2.7.1.26). Catalysed by riboflavin kinase: TPHA0C01940 (TPHA_0C01940).
9. FMN => FAD. ATP + FMN <=> Diphosphate + FAD (R00161, EC 2.7.7.2). Catalysed by FAD synthetase: TPHA0A00860 (TPHA_0A00860), TPHA0M00440 (TPHA_0M00440).

[Further reactions]
- FMN => Riboflavin. FMN + H2O <=> Riboflavin + Orthophosphate (R00548, EC 3.1.3.2). Catalysed by low molecular weight phosphotyrosine protein phosphatase: TPHA0M01650 (TPHA_0M01650).
- Dimethylallyl diphosphate => Dimethylallyl phosphate. Dimethylallyl diphosphate + H2O <=> Dimethylallyl phosphate + Orthophosphate (R12896, EC 3.6.1.-). Catalysed by ADP-ribose diphosphatase: TPHA0M01610 (TPHA_0M01610).

[Compounds on the reference map, across all species]
FAD; GTP; FMN; D-Ribulose 5-phosphate; Dimethylallyl diphosphate; Riboflavin; Ribitol; Reduced riboflavin; 5-Amino-6-(5'-phosphoribosylamino)uracil; 2,5-Diamino-6-(5-phospho-D-ribosylamino)pyrimidin-4(3H)-one; FADH2; Prenol; Lumichrome; Reduced FMN; Dimethylbenzimidazole; 6,7-Dimethyl-8-(D-ribityl)lumazine; 5-Amino-6-(5'-phospho-D-ribitylamino)uracil; 5-Amino-6-(1-D-ribitylamino)uracil; 7-Hydroxy-6-methyl-8-ribityllumazine; L-3,4-Dihydroxybutan-2-one 4-phosphate; 2-Amino-5-formylamino-6-(5-phospho-D-ribosylamino)pyrimidin-4(3H)-one; 2,5-Diamino-6-(5-phospho-D-ribitylamino)pyrimidin-4(3H)-one; Dimethylallyl phosphate; Prenylated FMNH2

[Modules complete in this genome]
- Riboflavin biosynthesis, fungi, GTP => riboflavin/FMN/FAD (M00911)

[Related pathways]
- Pentose phosphate pathway; Pentose and glucuronate interconversions; Purine metabolism; Porphyrin metabolism; Terpenoid backbone biosynthesis
